Organism: Zingiber officinale. Proteins placed by automatic annotation (unreviewed entries).

Sub-pathway: L-methionine from S-methyl-5-thio-alpha-D-ribose 1-phosphate
Step 1 of 6: S-methyl-5-thioribose-1-phosphate isomerase (EC 5.3.1.23). Genes: ZIOFF_052295 (A0A8J5FNA2), ZIOFF_033423 (A0A8J5GK98), ZIOFF_036967 (A0A8J5GRA8)
  5-(methylsulfanyl)-alpha-D-ribose 1-phosphate = 5-(methylsulfanyl)-D-ribulose 1-phosphate [RHEA:19989]
Step 3 of 6: acireductone synthase (EC 3.1.3.77); methylthioribulose 1-phosphate dehydratase (EC 4.2.1.109). Genes: ZIOFF_049069 (A0A8J5FS41), ZIOFF_052252 (A0A8J5KID1)
  5-methylsulfanyl-2,3-dioxopentyl phosphate + H2O = 1,2-dihydroxy-5-(methylsulfanyl)pent-1-en-3-one + phosphate [RHEA:21700]
  5-(methylsulfanyl)-D-ribulose 1-phosphate = 5-methylsulfanyl-2,3-dioxopentyl phosphate + H2O [RHEA:15549]
Step 5 of 6: acireductone dioxygenase (Ni(2+)-requiring) (EC 1.13.11.53); acireductone dioxygenase (Fe(2+)-requiring) (EC 1.13.11.54). Genes: ZIOFF_053243 (A0A8J5FE70), ZIOFF_041186 (A0A8J5GDE2), ZIOFF_057401 (A0A8J5KGW3), ZIOFF_025326 (A0A8J5L6T0), ZIOFF_006652 (A0A8J5LSF1)
  1,2-dihydroxy-5-(methylsulfanyl)pent-1-en-3-one + O2 = 3-(methylsulfanyl)propanoate + CO + formate + 2 H(+) [RHEA:14161]
  1,2-dihydroxy-5-(methylsulfanyl)pent-1-en-3-one + O2 = 4-methylsulfanyl-2-oxobutanoate + formate + 2 H(+) [RHEA:24504]
Step 5 of 6: acireductone dioxygenase (Fe(2+)-requiring) (EC 1.13.11.54); acireductone dioxygenase (Ni(2+)-requiring) (EC 1.13.11.53). Genes: ZIOFF_045241 (A0A8J5GCW4), ZIOFF_029289 (A0A8J5GMH3), ZIOFF_002173 (A0A8J5M9A1)
  1,2-dihydroxy-5-(methylsulfanyl)pent-1-en-3-one + O2 = 4-methylsulfanyl-2-oxobutanoate + formate + 2 H(+) [RHEA:24504]
  1,2-dihydroxy-5-(methylsulfanyl)pent-1-en-3-one + O2 = 3-(methylsulfanyl)propanoate + CO + formate + 2 H(+) [RHEA:14161]

Pathway: L-methionine biosynthesis via salvage pathway (amino-acid biosynthesis) in Zingiber officinale.
